NAD(+) biosynthesis in Aquimonas voraii

Class: Cofactor biosynthesis. Proteins placed by automatic annotation (unreviewed entries).

Sub-pathway: iminoaspartate from L-aspartate (oxidase route)
Step 1 of 1: L-aspartate oxidase (EC 1.4.3.16). Genes: SAMN04488509_11916 (A0A1G7A7A7)
  L-aspartate + O2 = iminosuccinate + H2O2 [RHEA:25876]

Sub-pathway: quinolinate from L-kynurenine
Step 2 of 3: kynureninase (EC 3.7.1.3). Genes: kynU (SAMN04488509_102367, A0A1G6UJC5)
  L-kynurenine + H2O = anthranilate + L-alanine + H(+) [RHEA:16813]
  3-hydroxy-L-kynurenine + H2O = 3-hydroxyanthranilate + L-alanine + H(+) [RHEA:25143]

Sub-pathway: quinolinate from iminoaspartate
Step 1 of 1: quinolinate synthase (EC 2.5.1.72). Genes: nadA (SAMN04488509_11915, A0A1G7A580)
  iminosuccinate + dihydroxyacetone phosphate = quinolinate + phosphate + 2 H2O + H(+) [RHEA:25888]

Sub-pathway: nicotinate D-ribonucleotide from quinolinate
Step 1 of 1: nicotinate-nucleotide diphosphorylase (carboxylating) (EC 2.4.2.19). Genes: SAMN04488509_102199 (A0A1G6U773)
  nicotinate beta-D-ribonucleotide + CO2 + diphosphate = quinolinate + 5-phospho-alpha-D-ribose 1-diphosphate + 2 H(+) [RHEA:12733]

Sub-pathway: deamido-NAD(+) from nicotinate D-ribonucleotide
Step 1 of 1: nicotinate-nucleotide adenylyltransferase (EC 2.7.7.18). Genes: nadD (SAMN04488509_101415, A0A1G6SBY9)
  nicotinate beta-D-ribonucleotide + ATP + H(+) = deamido-NAD(+) + diphosphate [RHEA:22860]

Sub-pathway: NAD(+) from deamido-NAD(+) (L-Gln route)
Step 1 of 1: NAD(+) synthase (glutamine-hydrolyzing) (EC 6.3.5.1). Genes: nadE (SAMN04488509_10464, A0A1G6W0X4)
  deamido-NAD(+) + L-glutamine + ATP + H2O = L-glutamate + AMP + diphosphate + NAD(+) + H(+) [RHEA:24384]
